Nitrate reduction (assimilation) in Zhongshania antarctica

Class: Nitrogen metabolism. Proteins placed by automatic annotation (unreviewed entries).

Other members. Genes: HNQ57_002497 (A0A840R6R1)
